A KEGG organism pathway
Organism: Dechloromonas sp. HYN0024 (Prokaryotes > Bacteria > Betaproteobacteria > Dechloromonas)
Derived from the reference map by orthology, which does not show that the pathway is active here.

Reaction sequence 1
(1) Acetyl-CoA + Oxaloacetate <=> Citrate. Citrate + CoA <=> Acetyl-CoA + H2O + Oxaloacetate (R00351, EC 2.3.3.1). Catalysed by citrate synthase: gltA (HYN24_05690), gltA (HYN24_09595).
(2) Citrate <=> Isocitrate. Citrate <=> cis-Aconitate + H2O (R01325, EC 4.2.1.3). Catalysed by aconitate hydratase 2 / 2-methylisocitrate dehydratase: HYN24_09745. Then: Isocitrate <=> cis-Aconitate + H2O (R01900, EC 4.2.1.3). Catalysed by aconitate hydratase 2 / 2-methylisocitrate dehydratase: HYN24_09745. Alternatively: Citrate <=> Isocitrate (R01324, EC 4.2.1.3). Catalysed by aconitate hydratase 2 / 2-methylisocitrate dehydratase: HYN24_09745.
(3) Isocitrate => 2-Oxoglutarate. Isocitrate + NADP+ <=> Oxalosuccinate + NADPH + H+ (R01899, EC 1.1.1.42). Catalysed by isocitrate dehydrogenase: HYN24_04420. Then: Oxalosuccinate <=> 2-Oxoglutarate + CO2 (R00268, EC 1.1.1.42). Catalysed by isocitrate dehydrogenase: HYN24_04420. Alternatively: Isocitrate + NADP+ <=> 2-Oxoglutarate + CO2 + NADPH + H+ (R00267, EC 1.1.1.42). Catalysed by isocitrate dehydrogenase: HYN24_04420.
(4) 2-Oxoglutarate + Enzyme N6-(lipoyl)lysine => [Dihydrolipoyllysine-residue succinyltransferase] S-succinyldihydrolipoyllysine. 2-Oxoglutarate + Thiamin diphosphate <=> 3-Carboxy-1-hydroxypropyl-ThPP + CO2 (R00621, EC 1.2.4.2). Catalysed by 2-oxoglutarate dehydrogenase E1 component: HYN24_09590. Then: 3-Carboxy-1-hydroxypropyl-ThPP + Enzyme N6-(lipoyl)lysine <=> [Dihydrolipoyllysine-residue succinyltransferase] S-succinyldihydrolipoyllysine + Thiamin diphosphate (R03316, EC 1.2.4.2). Catalysed by 2-oxoglutarate dehydrogenase E1 component: HYN24_09590. Alternatively: 2-Oxoglutarate + Enzyme N6-(lipoyl)lysine <=> [Dihydrolipoyllysine-residue succinyltransferase] S-succinyldihydrolipoyllysine + CO2 (R01700, EC 1.2.4.2). Catalysed by 2-oxoglutarate dehydrogenase E1 component: HYN24_09590.
(5) [Dihydrolipoyllysine-residue succinyltransferase] S-succinyldihydrolipoyllysine <=> Succinyl-CoA + Enzyme N6-(dihydrolipoyl)lysine. Succinyl-CoA + Enzyme N6-(dihydrolipoyl)lysine <=> CoA + [Dihydrolipoyllysine-residue succinyltransferase] S-succinyldihydrolipoyllysine (R02570, EC 2.3.1.61). Catalysed by 2-oxoglutarate dehydrogenase E2 component (dihydrolipoamide succinyltransferase): HYN24_09585.
(6) Enzyme N6-(dihydrolipoyl)lysine <=> Enzyme N6-(lipoyl)lysine. Enzyme N6-(dihydrolipoyl)lysine + NAD+ <=> Enzyme N6-(lipoyl)lysine + NADH + H+ (R07618, EC 1.8.1.4). Catalysed by dihydrolipoyl dehydrogenase: lpdA (HYN24_01945), lpdA (HYN24_09580).
(7) Succinyl-CoA <=> Succinate. ATP + Succinate + CoA <=> ADP + Orthophosphate + Succinyl-CoA (R00405, EC 6.2.1.5). Catalysed by succinyl-CoA synthetase alpha subunit: HYN24_12245; succinyl-CoA synthetase beta subunit: HYN24_12250.
(8) Succinate <=> Fumarate. Quinone + Succinate <=> Hydroquinone + Fumarate (R02164, EC 1.3.5.1). Catalysed by succinate dehydrogenase flavoprotein subunit: sdhA (HYN24_09610); succinate dehydrogenase iron-sulfur subunit: HYN24_09605; succinate dehydrogenase cytochrome b subunit: sdhC (HYN24_09620); succinate dehydrogenase membrane anchor subunit: sdhD (HYN24_09615).
(9) Fumarate <=> (S)-Malate. (S)-Malate <=> Fumarate + H2O (R01082, EC 4.2.1.2). Catalysed by fumarate hydratase, class I: HYN24_09280; fumarate hydratase, class II: fumC (HYN24_10035).
(10) (S)-Malate <=> Oxaloacetate. (S)-Malate + NAD+ <=> Oxaloacetate + NADH + H+ (R00342, EC 1.1.1.37). Catalysed by malate dehydrogenase: HYN24_09630.

Reaction sequence 2
(1) Pyruvate + Thiamin diphosphate => 2-(alpha-Hydroxyethyl)thiamine diphosphate. Pyruvate + Thiamin diphosphate <=> 2-(alpha-Hydroxyethyl)thiamine diphosphate + CO2 (R00014, EC 1.2.4.1). Catalysed by pyruvate dehydrogenase E1 component: aceE (HYN24_01955).
(2) 2-(alpha-Hydroxyethyl)thiamine diphosphate + Enzyme N6-(lipoyl)lysine <=> [Dihydrolipoyllysine-residue acetyltransferase] S-acetyldihydrolipoyllysine + Thiamin diphosphate (R03270, EC 1.2.4.1). Catalysed by pyruvate dehydrogenase E1 component: aceE.
(3) [Dihydrolipoyllysine-residue acetyltransferase] S-acetyldihydrolipoyllysine <=> Acetyl-CoA + Enzyme N6-(dihydrolipoyl)lysine. Acetyl-CoA + Enzyme N6-(dihydrolipoyl)lysine <=> CoA + [Dihydrolipoyllysine-residue acetyltransferase] S-acetyldihydrolipoyllysine (R02569, EC 2.3.1.12). Catalysed by pyruvate dehydrogenase E2 component (dihydrolipoyllysine-residue acetyltransferase): aceF (HYN24_01950).
  Alternative to steps 1-3: Pyruvate => Acetyl-CoA. Pyruvate + CoA + NAD+ <=> Acetyl-CoA + CO2 + NADH + H+ (R00209, EC 1.2.1.104). Catalysed by pyruvate dehydrogenase E1 component: aceE; dihydrolipoyl dehydrogenase: lpdA; pyruvate dehydrogenase E2 component (dihydrolipoyllysine-residue acetyltransferase): aceF. Alternatively: 2 Reduced ferredoxin + Acetyl-CoA + CO2 + 2 H+ <=> 2 Oxidized ferredoxin + Pyruvate + CoA (R01196, EC 1.2.7.1). Catalysed by pyruvate-ferredoxin/flavodoxin oxidoreductase: nifJ (HYN24_06180). Alternatively: Pyruvate + CoA + Oxidized flavodoxin <=> Acetyl-CoA + CO2 + Reduced flavodoxin (R10866, EC 1.2.8.1). Catalysed by pyruvate-ferredoxin/flavodoxin oxidoreductase: nifJ.
(4) Enzyme N6-(dihydrolipoyl)lysine <=> Enzyme N6-(lipoyl)lysine. Reaction R07618 (lpdA), as in step 6 of reaction sequence 1.

Further reactions
  Oxaloacetate => Phosphoenolpyruvate. GTP + Oxaloacetate <=> GDP + Phosphoenolpyruvate + CO2 (R00431, EC 4.1.1.32). Catalysed by phosphoenolpyruvate carboxykinase (GTP): HYN24_03130.
  Oxaloacetate => Phosphoenolpyruvate. ITP + Oxaloacetate <=> IDP + Phosphoenolpyruvate + CO2 (R00726, EC 4.1.1.32). Catalysed by phosphoenolpyruvate carboxykinase (GTP): HYN24_03130.

Compounds on the reference map, across all species
Pyruvate; Acetyl-CoA; 2-Oxoglutarate; Oxaloacetate; Succinate; Thiamin diphosphate; Phosphoenolpyruvate; Succinyl-CoA; Fumarate; (S)-Malate; Citrate; Isocitrate; cis-Aconitate; 2-(alpha-Hydroxyethyl)thiamine diphosphate; Oxalosuccinate; 3-Carboxy-1-hydroxypropyl-ThPP; Enzyme N6-(lipoyl)lysine; Enzyme N6-(dihydrolipoyl)lysine; [Dihydrolipoyllysine-residue succinyltransferase] S-succinyldihydrolipoyllysine; [Dihydrolipoyllysine-residue acetyltransferase] S-acetyldihydrolipoyllysine

This pathway is Citrate cycle (TCA cycle) - Dechloromonas sp. HYN0024.
KEGG pathway dey00020
Class: Metabolism > Carbohydrate metabolism

The citrate cycle (TCA cycle, Krebs cycle) is an important aerobic pathway for the final steps of the oxidation of carbohydrates and fatty acids. The cycle starts with acetyl-CoA, the activated form of acetate, derived from glycolysis and pyruvate oxidation for carbohydrates and from beta oxidation of fatty acids. The two-carbon acetyl group in acetyl-CoA is transferred to the four-carbon compound of oxaloacetate to form the six-carbon compound of citrate. In a series of reactions two carbons in citrate are oxidized to CO2 and the reaction pathway supplies NADH for use in the oxidative phosphorylation and other metabolic processes. The pathway also supplies important precursor metabolites including 2-oxoglutarate. At the end of the cycle the remaining four-carbon part is transformed back to oxaloacetate. According to the genome sequence data, many organisms seem to lack genes for the full cycle, but contain genes for specific segments.

Modules complete in this genome
  Citrate cycle, first carbon oxidation, oxaloacetate => 2-oxoglutarate (M00010)
  Citrate cycle, second carbon oxidation, 2-oxoglutarate => oxaloacetate (M00011)
  Gluconeogenesis, oxaloacetate => fructose-6P (M00003)
  Citrate cycle (TCA cycle, Krebs cycle) (M00009)
  Pyruvate oxidation, pyruvate => acetyl-CoA (M00307)

Related pathways
  Glycolysis / Gluconeogenesis; Ascorbate and aldarate metabolism; Fatty acid biosynthesis; Fatty acid degradation; Oxidative phosphorylation; Arginine biosynthesis; Alanine, aspartate and glutamate metabolism; Valine, leucine and isoleucine degradation; Tyrosine metabolism; D-Amino acid metabolism; Glyoxylate and dicarboxylate metabolism
